L-threonine biosynthesis in Cereibacter sphaeroides 2.4.1

Class: Amino-acid biosynthesis. Proteins placed by automatic annotation (unreviewed entries).

Sub-pathway: L-threonine from L-aspartate
Step 1 of 5: aspartate kinase (EC 2.7.2.4). Genes: RSP_1849 (Q3J5D6)
  L-aspartate + ATP = 4-phospho-L-aspartate + ADP [RHEA:23776]
Step 2 of 5: aspartate-semialdehyde dehydrogenase (EC 1.2.1.11). Genes: asd (RSP_1376, Q3IY28)
  L-aspartate 4-semialdehyde + phosphate + NADP(+) = 4-phospho-L-aspartate + NADPH + H(+) [RHEA:24284]
Step 5 of 5: threonine synthase (EC 4.2.3.1). Genes: thrC (RSP_1831, Q3J5F4)
  O-phospho-L-homoserine + H2O = L-threonine + phosphate [RHEA:10840]

Not placed at a step:
Other members. Genes: RSP_0403 (Q3J0V7)
